One subsystem of EMBL GEMs Corynebacterium riegelii PUDD 83A45, a genome-scale metabolic model of Corynebacterium riegelii PUDD 83A45: 21 reactions and 17 genes.
The model file names no subsystems; reactions are grouped by the subsystem or pathway that their identifiers have in BiGG, VMH, KEGG or MetaCyc, so a group may be only a fragment of its pathway.

1. 4-aminobutyrate transaminase, EC 2.6.1.19
   4-Aminobutanoate + 2-Oxoglutarate => L-Glutamate + Succinic semialdehyde  (cytosol)
   Genes: AK829_RS01300

2. N-acetylglutamate synthase, EC 2.3.1.1
   Acetyl-CoA + L-Glutamate => N-Acetyl-L-glutamate + CoA + H+  (cytosol)
   Genes: argJ

3. Acetylglutamate kinase, EC 2.7.2.8
   N-Acetyl-L-glutamate + ATP => N-Acetyl-L-glutamyl 5-phosphate + ADP  (cytosol)
   Genes: argB

4. N-acetyl-g-glutamyl-phosphate reductase, EC 1.2.1.38
   N-Acetyl-L-glutamate 5-semialdehyde + NADP+ + Phosphate <=> N-Acetyl-L-glutamyl 5-phosphate + H+ + NADPH  (cytosol)
   Genes: argC

5. Acetylornithine transaminase, EC 2.6.1.11
   N2-Acetyl-L-ornithine + 2-Oxoglutarate <=> N-Acetyl-L-glutamate 5-semialdehyde + L-Glutamate  (cytosol)
   Genes: AK829_RS03880

6. N-acetylornithine deacetylase
   N-Acetyl-L-glutamate 5-semialdehyde + H2O => Acetate + L-Glutamate 5-semialdehyde  (cytosol)
   Genes: AK829_RS09615

7. L-glutamate 5-semialdehyde dehydratase (spontaneous)
   L-Glutamate 5-semialdehyde => 1-Pyrroline-5-carboxylate + H+ + H2O  (cytosol)
   Genes: none (spontaneous)

8. Pyrroline-5-carboxylate reductase, EC 1.5.1.2
   1-Pyrroline-5-carboxylate + 2 H+ + NADPH => NADP+ + L-Proline  (cytosol)
   Genes: proC

9. Pyrroline-5-carboxylate reductase(nadh), EC 1.5.99.8
   1-Pyrroline-5-carboxylate + 2 H+ + NADH => NAD+ + L-Proline  (cytosol)
   Genes: proC

10. Glutamate 5-kinase, EC 2.7.2.11
   ATP + L-Glutamate => ADP + L-Glutamate 5-phosphate  (cytosol)
   Genes: WP_052203300.1

11. Glutamate-5-semialdehyde dehydrogenase, EC 1.2.1.41
   L-Glutamate 5-phosphate + H+ + NADPH => L-Glutamate 5-semialdehyde + NADP+ + Phosphate  (cytosol)
   Genes: AK829_RS00470

12. Glutamate 5 semialdehyde dehydrogenase, EC 1.2.1.41
   L-Glutamate 5-phosphate + H+ + NADH => L-Glutamate 5-semialdehyde + NAD+ + Phosphate  (cytosol)
   Genes: AK829_RS00470

13. Succinate-semialdehyde dehydrogenase (NAD), EC 1.2.1.24
   H2O + NAD+ + Succinic semialdehyde => 2 H+ + NADH + Succinate  (cytosol)
   Genes: AK829_RS01070

14. Succinate-semialdehyde dehydrogenase (NADP), EC 1.2.1.79
   H2O + NADP+ + Succinic semialdehyde => 2 H+ + NADPH + Succinate  (cytosol)
   Genes: AK829_RS01070 or AK829_RS02270

15. Acetylornithine deacetylase, EC 3.5.1.16
   N2-Acetyl-L-ornithine + H2O => Acetate + Ornithine  (cytosol)
   Genes: AK829_RS09615

16. Ornithine carbamoyltransferase, EC 2.1.3.3
   Carbamoyl phosphate + Ornithine <=> L-Citrulline + H+ + Phosphate  (cytosol)
   Genes: WP_083439736.1

17. Argininosuccinate synthase, EC 6.3.4.5
   L-Aspartate + ATP + L-Citrulline => AMP + N(omega)-(L-Arginino)succinate + H+ + Diphosphate  (cytosol)
   Genes: AK829_RS03865

18. Argininosuccinate lyase, EC 4.3.2.1
   N(omega)-(L-Arginino)succinate <=> L-Arginine + Fumarate  (cytosol)
   Genes: argH

19. Ornithine cyclodeaminase, EC 4.3.1.12
   Ornithine => Ammonium + L-Proline  (cytosol)
   Genes: AK829_RS01345

20. Carbamoyl-phosphate synthase (glutamine-hydrolysing), EC 6.3.5.5
   2 ATP + L-Glutamine + H2O + Bicarbonate => 2 ADP + Carbamoyl phosphate + L-Glutamate + 2 H+ + Phosphate  (cytosol)
   Genes: AK829_RS03015 or (AK829_RS03015 and carB)

21. Putrescine Transaminase, EC 2.6.1.82
   2-Oxoglutarate + Putrescine => 4-Aminobutanal + L-Glutamate  (cytosol)

Genes: AK829_RS01300, argB, argJ, AK829_RS09615, AK829_RS03880, argC, argH, AK829_RS03865, AK829_RS03015, carB, AK829_RS00470, WP_052203300.1, WP_083439736.1, AK829_RS01345, proC, AK829_RS01070, AK829_RS02270

Subsystem: Arginine and proline metabolism